EMBL GEMs Loktanella litorea DSM 29433: 4 hydroxyphenylacetate catabolism
Organism: Loktanella litorea DSM 29433
7 reactions and 4 genes.
The model file names no subsystems; reactions are grouped by the subsystem or pathway that their identifiers have in BiGG, VMH, KEGG or MetaCyc, so a group may be only a fragment of its pathway.

- FADH2 + O2 + 4-Hydroxyphenylacetate => FAD + H2O + 3-4-Dihydroxyphenylacetate in the cytosol. 4 hydroxyphenylacetate 3 monooxygenase FADH2 (EC 1.14.14.9), no gene assigned.
- O2 + 3-4-Dihydroxyphenylacetate => H+ + 2-Hydroxy-5-carboxymethylmuconate-Semialdehyde in the cytosol. 3 4 dihydroxyphenylacetate 2 3 dioxygenase (EC 1.13.11.15), encoded by WP_090204694.1.
- H2O + NAD+ + 2-Hydroxy-5-carboxymethylmuconate-Semialdehyde => 2 H+ + NADH + 5-Carboxymethyl-2-hydroxymuconate in the cytosol. 4 carboxy 2 hydroxymuconate 6 semialdehyde dehydrogenase (EC 1.2.1.60), no gene assigned.
- 5-Carboxymethyl-2-hydroxymuconate => 5-Carboxy-2-oxohept-3-enedioate in the cytosol. 5 carboxymethyl 2 hydroxymuconate delta isomerase (EC 5.3.3.10), no gene assigned.
- H+ + 5-Carboxy-2-oxohept-3-enedioate => CO2 + 2-Hydroxyhepta-2-4-dienedioate in the cytosol. 5 carboxy 2 oxohept 3 enedioate decarboxylation, encoded by WP_090209617.1.
- H2O + 2-Hydroxyhepta-2-4-dienedioate => 4-Hydroxy-2-ketopimelate in the cytosol. 2hh24dd hydratase, encoded by WP_090206173.1.
- 4-Hydroxy-2-ketopimelate => Pyruvate + Succinic semialdehyde in the cytosol. 4h2kpi Lyase (EC 4.1.2.52), encoded by WP_090207025.1.

Genes: WP_090206173.1, WP_090207025.1, WP_090204694.1, WP_090209617.1